MapMan bin: RNA processing > RNA 3'-end processing > mRNA polyadenylation > Cleavage Factor II (CF-IIm) complex
Species: Ceratophyllum demersum
Database: MapMan bin assignment (PLAZA 5.0)
Identifier: 16.3.1.5
Parent bin: RNA processing > RNA 3'-end processing > mRNA polyadenylation
Child terms with annotated genes: RNA processing > RNA 3'-end processing > mRNA polyadenylation > Cleavage Factor II (CF-IIm) complex > component Clp1 (1); RNA processing > RNA 3'-end processing > mRNA polyadenylation > Cleavage Factor II (CF-IIm) complex > component Pcf11 (8)

RNA processing > RNA 3'-end processing > mRNA polyadenylation > Cleavage Factor II (CF-IIm) complex > component Clp1 (1):
- CDE04G0248

RNA processing > RNA 3'-end processing > mRNA polyadenylation > Cleavage Factor II (CF-IIm) complex > component Pcf11 (8):
- CDE02G0509
- CDE02G0957
- CDE05G3033
- CDE05G3240
- CDE11G0074
- CDE11G0790
- CDE11G0926
- CDE11G1229
